Organism: Pseudomonas spelaei. Proteins placed by automatic annotation (unreviewed entries).

Member: 6-carboxytetrahydropterin synthase (EC 4.1.2.50). Genes: queD (GNF76_18910, A0A6I3W9V1)
  7,8-dihydroneopterin 3'-triphosphate + H2O = 6-carboxy-5,6,7,8-tetrahydropterin + triphosphate + acetaldehyde + 2 H(+) [RHEA:27966]
Member: 7-carboxy-7-deazaguanine synthase (EC 4.3.99.3). Genes: queE (GNF76_01435, A0A6I3W8A1)
  6-carboxy-5,6,7,8-tetrahydropterin + H(+) = 7-carboxy-7-carbaguanine + NH4(+) [RHEA:27974]
Member: 7-cyano-7-deazaguanine synthase (EC 6.3.4.20). Genes: queC (GNF76_03430, A0A6I3VYA6)
  7-carboxy-7-carbaguanine + NH4(+) + 2 ATP = 7-cyano-7-carbaguanine + 2 AMP + 2 diphosphate + 2 H(+) [RHEA:27982]

Pathway: 7-cyano-7-deazaguanine biosynthesis (purine metabolism) in Pseudomonas spelaei.
